Fmo3
Organism: Mus musculus (translated from human by orthology)
Evidence: text mining, prediction, high-throughput screens or automatic expansion of pathway diagrams; not curated as such by hand
Identifier: P97501
Protein name: Flavin-containing monooxygenase 3

Text-mined or predicted regulation:
1. Dnmt1 (DNA (cytosine-5)-methyltransferase 1) induces transcription of Fmo3 [ExTRI; PMID 22905112]
2. Hnf4a (Hepatocyte nuclear factor 4-alpha) induces transcription of Fmo3 [ExTRI; PMID 18305374]
3. Tp53 (Cellular tumor antigen p53) induces transcription of Fmo3 [ExTRI; PMID 20570689]
4. Vsx2 (Visual system homeobox 2) induces transcription of Fmo3 [ExTRI; PMID 18555208]
5. Transcription factors without a cited paper, each regulates transcription of Fmo3: Ctcf [PAZAR, DoRothEA confidence D]